EMBL GEMs Alteromonas confluentis KCTC 42603: Histidine metabolism
Organism: Alteromonas confluentis KCTC 42603
10 reactions and 10 genes.
The model file names no subsystems; reactions are grouped by the subsystem or pathway that their identifiers have in BiGG, VMH, KEGG or MetaCyc, so a group may be only a fragment of its pathway.

- ATP + Alpha-D-Ribose 5-phosphate <=> AMP + H+ + 5-Phospho-alpha-D-ribose 1-diphosphate in the cytosol. Phosphoribosylpyrophosphate synthetase (EC 2.7.6.1), encoded by WP_070123533.1.
- ATP + 5-Phospho-alpha-D-ribose 1-diphosphate => Diphosphate + 1-(5-Phosphoribosyl)-ATP in the cytosol. ATP phosphoribosyltransferase (EC 2.4.2.17), encoded by WP_070125150.1.
- H2O + 1-(5-Phosphoribosyl)-ATP => H+ + Diphosphate + 1-(5-Phosphoribosyl)-AMP in the cytosol. Phosphoribosyl-ATP pyrophosphatase (EC 3.6.1.31), encoded by WP_070125157.1.
- H2O + 1-(5-Phosphoribosyl)-AMP => 1-(5-Phosphoribosyl)-5-[(5-phosphoribosylamino)methylideneamino]imidazole-4-carboxamide in the cytosol. Phosphoribosyl-AMP cyclohydrolase (EC 3.5.4.19), encoded by WP_070125157.1.
- 1-(5-Phosphoribosyl)-5-[(5-phosphoribosylamino)methylideneamino]imidazole-4-carboxamide <=> 5-[(5-phospho-1-deoxyribulos-1-ylamino)methylideneamino]-1-(5-phosphoribosyl)imidazole-4-carboxamide in the cytosol. 1-(5-phosphoribosyl)-5-[(5-phosphoribosylamino)methylideneamino)imidazole-4-carboxamide isomerase (EC 5.3.1.16), encoded by WP_070125155.1 or WP_070126383.1.
- L-Glutamine + 5-[(5-phospho-1-deoxyribulos-1-ylamino)methylideneamino]-1-(5-phosphoribosyl)imidazole-4-carboxamide => 5-Amino-1-(5-Phospho-D-ribosyl)imidazole-4-carboxamide + D-erythro-1-(Imidazol-4-yl)glycerol 3-phosphate + L-Glutamate + H+ in the cytosol. Imidazole-glycerol-3-phosphate synthase (EC 4.1.3.-), encoded by WP_070125154.1 and WP_070125156.1.
- D-erythro-1-(Imidazol-4-yl)glycerol 3-phosphate => H2O + 3-(Imidazol-4-yl)-2-oxopropyl phosphate in the cytosol. Imidazoleglycerol-phosphate dehydratase (EC 4.2.1.19), encoded by WP_070125153.1.
- L-Glutamate + 3-(Imidazol-4-yl)-2-oxopropyl phosphate => 2-Oxoglutarate + L-Histidinol phosphate in the cytosol. Histidinol-phosphate transaminase (EC 2.6.1.9), encoded by WP_070125152.1.
- H2O + L-Histidinol phosphate => L-Histidinol + Phosphate in the cytosol. Histidinol-phosphatase (EC 3.1.3.15), encoded by WP_070125153.1.
- H2O + L-Histidinol + 2 NAD+ => 3 H+ + L-Histidine + 2 NADH in the cytosol. Histidinol dehydrogenase (EC 1.1.1.23), encoded by WP_070125151.1.

Genes: WP_070125150.1, WP_070125151.1, WP_070125153.1, WP_070125152.1, WP_070125154.1, WP_070125156.1, WP_070125157.1, WP_070125155.1, WP_070126383.1, WP_070123533.1